LPS core biosynthesis in Leptospira fletcheri

Class: Bacterial outer membrane biogenesis. Proteins placed by automatic annotation (unreviewed entries).

Member: lipid IVA 3-deoxy-D-manno-octulosonic acid transferase (EC 2.4.99.12). Genes: EHO60_11545 (A0A4R9GE01)
  lipid IVA (E. coli) + CMP-3-deoxy-beta-D-manno-octulosonate = alpha-Kdo-(2->6)-lipid IVA (E. coli) + CMP + H(+) [RHEA:28066]
